One subsystem of 1547448.3 (emmamglass/ProbioticsAndWomensHealth), a genome-scale metabolic model of Arachnia rubra: 4 reactions and 9 genes.
The model file names no subsystems; reactions are grouped by the subsystem or pathway that their identifiers have in BiGG, VMH, KEGG or MetaCyc, so a group may be only a fragment of its pathway.
Identifiers like ske:Sked_01910 are KEGG genes, often of other species, which seem to stand in for this genome's matching genes.

reaction | equation | compartment | EC | gene rule | PMID
Digalactosylceramide galactohydrolase | Digalactosylceramide + H2O ⇌ beta D-Galactose + Cerebroside | cytosol | 3.2.1.22 | ske:Sked_01910 or ppc:HMPREF9154_1443 or ard:AXF14_00895 | -
Sulfatide sulfohydrolase | Sulfatide + H2O ⇌ Sulfate + H+ + Cerebroside | cytosol | 3.1.6.1, 3.1.6.8 | vir:X953_15095 | -
Acylneuraminyl hydrolase | Cerebroside + 5-acetamido-3,5-dideoxy-D-glycero-beta-D-galacto-non-2-ulopyranosonate ⇌ GM4 + H2O | cytosol | 3.2.1.18 | roo:G5S37_06950 or erm:EYR00_12930 | -
R06099 | LacCer + H2O ⇌ Glucocerebroside + alpha-D-Galactose | cytosol | 3.2.1.23 | lrs:PX52LOC_03356 or alus:STSP2_02529 or acto:C3V41_08715 | -

Genes: ske:Sked_01910, ppc:HMPREF9154_1443, ard:AXF14_00895, vir:X953_15095, roo:G5S37_06950, erm:EYR00_12930, lrs:PX52LOC_03356, alus:STSP2_02529, acto:C3V41_08715

Subsystem: Sphingolipid metabolism